Predicted complex CSRP2-NEUROG2-NEUROG3-PKDCC and others
Organism: Homo sapiens
Complex Portal accession: CPX-23538

Components:
- CSRP2 (Cysteine and glycine-rich protein 2, UniProt Q16527)
- PKDCC (Extracellular tyrosine-protein kinase PKDCC, UniProt Q504Y2)
- ZNF100 (Zinc finger protein 100, UniProt Q8IYN0)
- NEUROG2 (Neurogenin-2, UniProt Q9H2A3)
- SPHK2 (Sphingosine kinase 2, UniProt Q9NRA0)
- NEUROG3 (Neurogenin-3, UniProt Q9Y4Z2)

hu.MAP: huMAP3_06851.1
Evidence: machine learning method evidence used in automatic assertion (ECO:0008004)